AMP biosynthesis via salvage pathway in Enterococcus hermanniensis

Class: Purine metabolism. Proteins placed by automatic annotation (unreviewed entries).

Sub-pathway: AMP from ADP
Step 1 of 1: adenylate kinase (EC 2.7.4.3). Genes: adk (RV04_GL002003, A0A1L8TNP4)
  AMP + ATP = 2 ADP [RHEA:12973]

Sub-pathway: AMP from adenine
Step 1 of 1: adenine phosphoribosyltransferase (EC 2.4.2.7). Genes: apt (RV04_GL000924, A0A1L8TQA6)
  AMP + diphosphate = 5-phospho-alpha-D-ribose 1-diphosphate + adenine [RHEA:16609]
